Pathway: Flagellar assembly - Microbacterium elymi
KEGG pathway mely02040
Organism: Microbacterium elymi (Prokaryotes > Bacteria > Actinomycetota > Microbacterium)
Genes are placed on KEGG's reference pathway by orthology. The organism may not use every step.
Only part of this genome's gene assignments is listed here.
Class: Cellular Processes > Cell motility

Genes
  flgB (L2X98_23455): flagellar basal-body rod protein FlgB [K02387]
  L2X98_23495: flagellar hook capping protein [K02389]
  fliE (L2X98_23465): flagellar hook-basal body complex protein FliE [K02408]
  L2X98_23525: hypothetical protein [K02416]
  fliN (L2X98_23535): flagellar motor switch protein FliN [K02417]
  fliP (L2X98_23545): flagellar biosynthesis protein FliP [K02419]
  fliQ (L2X98_23550): flagellar biosynthesis protein FliQ [K02420]
